# Aspartate aminotransferase, mitochondrial (GOT2, UniProt Q3T0Q1)

Organism: Bos taurus
EC: 2.6.1.1
Copies in the complex: 2

## Function
Catalyzes the irreversible transamination of the L-tryptophan metabolite L-kynurenine to form kynurenic acid (KA). Plays a key role in amino acid metabolism. Important for metabolite exchange between mitochondria and cytosol. Facilitates cellular uptake of long-chain free fatty acids (By similarity).

## Reactions catalysed
L-Aspartic acid + Oxoglutaric acid <=> Oxalacetic acid + L-Glutamic acid